Non-homologous end-joining - Pedobacter gandavensis
KEGG pathway pgj03450
Organism: Pedobacter gandavensis (Prokaryotes > Bacteria > Bacteroidota > Pedobacter)
Derived from the reference map by orthology, which does not show that the pathway is active here.
Class: Genetic Information Processing > Replication and repair

Nonhomologous end joining (NHEJ) eliminates DNA double-strand breaks (DSBs) by direct ligation. NHEJ involves binding of the KU heterodimer to double-stranded DNA ends, recruitment of DNA-PKcs (MRX complex in yeast), processing of ends, and recruitment of the DNA ligase IV (LIG4)-XRCC4 complex, which brings about ligation. A recent study shows that bacteria accomplish NHEJ using just two proteins (Ku and DNA ligase), whereas eukaryotes require many factors. NHEJ repairs DSBs at all stages of the cell cycle, bringing about the ligation of two DNA DSBs without the need for sequence homology, and so is error-prone.

Genes:
QG516_03340: Ku protein [K10979]
QG516_19515: Ku protein [K10979]
ligD (QG516_03360): non-homologous end-joining DNA ligase [K01971; EC 6.5.1.1]
ligD (QG516_19505): DNA ligase D [K01971; EC 6.5.1.1]
